AGORA2 Streptococcus sobrinus TCI 50: Citric acid cycle
Organism: Streptococcus sobrinus TCI 50
12 reactions and 5 genes.

reaction | equation | compartment | EC | gene rule | PMID
aconitase (half-reaction A, Citrate hydro-lyase) | Citrate <-> cis-Aconitate + H2O | cytosol | 4.2.1.3 | K13_RS0106090 and unknown gene | -
aconitase (half-reaction B, Isocitrate hydro-lyase) | cis-Aconitate + H2O <-> Isocitrate | cytosol | 4.2.1.3 | K13_RS0106090 and unknown gene | -
isocitrate dehydrogenase NAD | Isocitrate + NAD+ <-> 2-Oxoglutarate + CO2 + NADH | cytosol | 1.1.1.41 | - | -
isocitrate dehydrogenase (NADP) | Isocitrate + NADP+ <-> 2-Oxoglutarate + CO2 + NADPH | cytosol | 1.1.1.42 | - | -
malic enzyme (NAD) | L-malate + NAD+ -> CO2 + NADH + Pyruvate | cytosol | 1.1.1.38 | K13_RS0105295 | -
Oxaloacetate synthase, reversible | Citrate + CoA + H+ <-> Acetyl-CoA + H2O + Oxaloacetate | cytosol | 2.3.3.1, 2.3.3.3, 4.1.3.7 | K13_RS0106095 | -
phosphoenolpyruvate carboxykinase | ATP + Oxaloacetate -> ADP + CO2 + Phosphoenolpyruvate | cytosol | 4.1.1.49 | K13_RS0103090 | -
fumarate reductase | Fumarate + Menaquinol 8 -> Menaquinone 8 + Succinate | cytosol | 1.3.99.1 | unknown genes and K13_RS0100130 and unknown genes | -
succinate dehydrogenase | FAD + Succinate <-> FADH2 + Fumarate | cytosol | 1.3.5.2 | K13_RS0100130 | -
fumarate reductase | 2-Demethylmenaquinol 8 + Fumarate -> 2-Demethylmenaquinone 8 + Succinate | cytosol | 1.3.99.1 | unknown genes and K13_RS0100130 and unknown genes | -
succinate dehydrogenase (irreversible) | Ubiquinone-8 + Succinate -> Fumarate + Ubiquinol-8 | cytosol | 1.3.5.2 | K13_RS0100130 and unknown genes | -
fumarate reductase | Fumarate + Ubiquinol-8 -> Ubiquinone-8 + Succinate | cytosol | 1.3.99.1 | - | -